Transport, Outer Membrane Porin in Morganella psychrotolerans GCSL P101 (part 1 of 2)
Subsystem of EMBL GEMs Morganella psychrotolerans GCSL P101, a genome-scale metabolic model of Morganella psychrotolerans GCSL P101. It holds 240 reactions and 9 genes.
The model file names no subsystems; reactions are grouped by the subsystem or pathway that their identifiers have in BiGG, VMH, KEGG or MetaCyc, so a group may be only a fragment of its pathway.

1. (R)-Propane-1,2-diol transport via diffusion (extracellular to periplasm)
   (R)-Propane-1,2-diol [extracellular space] ⇌ (R)-Propane-1,2-diol [periplasm]
   Genes: ABD043_RS01445 or ABD043_RS11170

2. (S)-Propane-1,2-diol transport via diffusion (extracellular to periplasm)
   (S)-Propane-1,2-diol [extracellular space] ⇌ (S)-Propane-1,2-diol [periplasm]
   Genes: ABD043_RS01445 or ABD043_RS11170

3. 23cAMP transport via diffusion (extracellular to periplasm)
   2',3'-Cyclic AMP [extracellular space] ⇌ 2',3'-Cyclic AMP [periplasm]
   Genes: ABD043_RS01445 or ABD043_RS11170

4. 23cCMP transport via diffusion (extracellular to periplasm)
   2',3'-Cyclic CMP [extracellular space] ⇌ 2',3'-Cyclic CMP [periplasm]
   Genes: ABD043_RS01445 or ABD043_RS11170

5. 23cGMP transport via diffusion (extracellular to periplasm)
   2',3'-Cyclic GMP [extracellular space] ⇌ 2',3'-Cyclic GMP [periplasm]
   Genes: ABD043_RS01445 or ABD043_RS11170

6. 23cUMP transport via diffusion (extracellular to periplasm)
   2',3'-Cyclic UMP [extracellular space] ⇌ 2',3'-Cyclic UMP [periplasm]
   Genes: ABD043_RS01445 or ABD043_RS11170

7. 2,3-diaminopropionate transport via diffusion
   2,3-diaminopropionate [extracellular space] ⇌ 2,3-diaminopropionate [periplasm]
   Genes: ABD043_RS01445 or ABD043_RS11170

8. Meso-2,6-Diaminoheptanedioate transport via diffusion (extracellular to periplasm)
   Meso-2,6-Diaminoheptanedioate [extracellular space] ⇌ Meso-2,6-Diaminoheptanedioate [periplasm]
   Genes: ABD043_RS01445 or ABD043_RS11170

9. D Glycerate 2 phosphate transport via diffusion extracellular to periplasm
   D-Glycerate 2-phosphate [extracellular space] ⇌ D-Glycerate 2-phosphate [periplasm]
   Genes: ABD043_RS01445 or ABD043_RS11170 or mak

10. Dihydroxyphenylacetaldehyde transport via diffusion (extracellular to periplasm)
   3,4-Dihydroxyphenylacetaldehyde [extracellular space] ⇌ 3,4-Dihydroxyphenylacetaldehyde [periplasm]
   Genes: ABD043_RS01445 or ABD043_RS11170

11. 3AMP transport via diffusion (extracellular to periplasm)
   3'-AMP [extracellular space] ⇌ 3'-AMP [periplasm]
   Genes: ABD043_RS01445 or ABD043_RS11170

12. 3CMP transport via diffusion (extracellular to periplasm)
   3'-cmp [extracellular space] ⇌ 3'-cmp [periplasm]
   Genes: ABD043_RS01445 or ABD043_RS11170

13. 3GMP transport via diffusion (extracellular to periplasm)
   3'-GMP [extracellular space] ⇌ 3'-GMP [periplasm]
   Genes: ABD043_RS01445 or ABD043_RS11170

14. 3 hydroxyphenylacetic acid transport via diffusion extracellular to periplasm
   3 Hydroxyphenylacetic acid [extracellular space] ⇌ 3 Hydroxyphenylacetic acid [periplasm]
   Genes: ABD043_RS05495 or ABD043_RS01445 or ABD043_RS11170 or mak

15. 3-hydroxypropionate transport via diffusion (extracellular to periplasm)
   3-Hydroxypropanoate [extracellular space] ⇌ 3-Hydroxypropanoate [periplasm]
   Genes: ABD043_RS01445 or ABD043_RS11170

16. LalaDgluMdap (tripeptide) transport via diffusion (extracellular to periplasm)
   L-alanine-D-glutamate-meso-2,6-diaminoheptanedioate [extracellular space] ⇌ L-alanine-D-glutamate-meso-2,6-diaminoheptanedioate [periplasm]
   Genes: ABD043_RS01445 or ABD043_RS11170

17. 3 Phospho D glycerate transport via diffusion extracellular to periplasm
   3-Phospho-D-glycerate [extracellular space] ⇌ 3-Phospho-D-glycerate [periplasm]
   Genes: ABD043_RS01445 or ABD043_RS11170 or mak

18. 3UMP transport via diffusion (extracellular to periplasm)
   3'-UMP [extracellular space] ⇌ 3'-UMP [periplasm]
   Genes: ABD043_RS01445 or ABD043_RS11170

19. 4-hydroxyphenylacetaldehyde transport via diffusion (extracellular to periplasm)
   4-Hydroxyphenylacetaldehyde [extracellular space] ⇌ 4-Hydroxyphenylacetaldehyde [periplasm]
   Genes: ABD043_RS01445 or ABD043_RS11170

20. LalaDgluMdapDala (pentapeptide) transport via diffusion (extracellular to periplasm)
   L-alanine-D-glutamate-meso-2,6-diaminoheptanedioate-D-alanine [extracellular space] ⇌ L-alanine-D-glutamate-meso-2,6-diaminoheptanedioate-D-alanine [periplasm]
   Genes: ABD043_RS01445 or ABD043_RS11170

21. 5-Dehydro-D-gluconate transport via diffusion (extracellular to periplasm)
   5-Dehydro-D-gluconate [extracellular space] ⇌ 5-Dehydro-D-gluconate [periplasm]
   Genes: ABD043_RS01445 or ABD043_RS11170

22. 4-aminobutyrate transport via diffusion (extracellular to periplasm)
   4-Aminobutanoate [extracellular space] ⇌ 4-Aminobutanoate [periplasm]
   Genes: ABD043_RS01445 or ABD043_RS11170

23. Acetoacetate transport via diffusion (extracellular to periplasm)
   Acetoacetate [extracellular space] ⇌ Acetoacetate [periplasm]
   Genes: ABD043_RS01445 or ABD043_RS11170

24. Acetaldehyde transport via diffusion (extracellular to periplasm)
   Acetaldehyde [extracellular space] ⇌ Acetaldehyde [periplasm]
   Genes: ABD043_RS01445 or ABD043_RS11170

25. N-acetyl-D-galactosamine 1-phosphate transport via diffusion (extracellular to periplasm)
   N-Acetyl-D-galactosamine 1-phosphate [extracellular space] ⇌ N-Acetyl-D-galactosamine 1-phosphate [periplasm]
   Genes: ABD043_RS01445 or ABD043_RS11170

26. N-acetyl-D-galactosamine transport via diffusion (extracellular to periplasm)
   N-Acetyl-D-galactosamine [extracellular space] ⇌ N-Acetyl-D-galactosamine [periplasm]
   Genes: ABD043_RS01445 or ABD043_RS11170

27. N-acetyl-D-glucosamine 1-phosphate transport via diffusion (extracellular to periplasm)
   N-Acetyl-D-glucosamine 1-phosphate [extracellular space] ⇌ N-Acetyl-D-glucosamine 1-phosphate [periplasm]
   Genes: ABD043_RS01445 or ABD043_RS11170

28. N-Acetyl-D-glucosamine transport via diffusion (extracellular to periplasm)
   N-Acetyl-D-glucosamine [extracellular space] ⇌ N-Acetyl-D-glucosamine [periplasm]
   Genes: ABD043_RS01445 or ABD043_RS11170

29. N-acetyl-D-mannosamine transport via diffusion (extracellular to periplasm)
   N-Acetyl-D-mannosamine [extracellular space] ⇌ N-Acetyl-D-mannosamine [periplasm]
   Genes: ABD043_RS01445 or ABD043_RS11170

30. Cisaconitat transport via diffusion extracellular to periplasm
   Cis-Aconitate [extracellular space] ⇌ Cis-Aconitate [periplasm]
   Genes: ABD043_RS01445 or ABD043_RS11170 or mak

31. O-Acetyl-L-serine transport via diffusion (extracellular to periplasm)
   O-Acetyl-L-serine [extracellular space] ⇌ O-Acetyl-L-serine [periplasm]
   Genes: ABD043_RS01445 or ABD043_RS11170

32. Acetate transport via diffusion (extracellular to periplasm)
   Acetate [extracellular space] ⇌ Acetate [periplasm]
   Genes: ABD043_RS01445 or ABD043_RS11170 or ABD043_RS12400 or icmH

33. Adenine transport via diffusion (extracellular to periplasm)
   Adenine [extracellular space] ⇌ Adenine [periplasm]
   Genes: ABD043_RS01445 or ABD043_RS11170

34. Agmatine transport via diffusion (extracellular to periplasm)
   Agmatine [extracellular space] ⇌ Agmatine [periplasm]
   Genes: ABD043_RS01445 or ABD043_RS11170

35. Aminoimidazole riboside transport via diffusion extracellular to periplasm
   Aminoimidazole-riboside [extracellular space] ⇌ Aminoimidazole-riboside [periplasm]
   Genes: ABD043_RS01445 or ABD043_RS11170 or mak

36. Alpha-ketoglutarate transport via diffusion (extracellular to periplasm)
   2-Oxoglutarate [extracellular space] ⇌ 2-Oxoglutarate [periplasm]
   Genes: ABD043_RS01445 or ABD043_RS11170

37. D-alanyl-D-alanine (DalaDala) transport via diffusion (extracellular to periplasm)
   D-Alanyl-D-alanine [extracellular space] ⇌ D-Alanyl-D-alanine [periplasm]
   Genes: ABD043_RS01445 or ABD043_RS11170

38. L-alanine transport via diffusion (extracellular to periplasm)
   L-Alanine [extracellular space] ⇌ L-Alanine [periplasm]
   Genes: ABD043_RS01445 or ABD043_RS11170

39. Allantoin transport via diffusion (extracellular to periplasm)
   Allantoin [extracellular space] ⇌ Allantoin [periplasm]
   Genes: ABD043_RS01445 or ABD043_RS11170

40. AMP transport via diffusion (extracellular to periplasm)
   AMP [extracellular space] ⇌ AMP [periplasm]
   Genes: ABD043_RS01445 or ABD043_RS11170

41. GlcNAc-anhMurNAc transport via diffusion (extracellular to periplasm)
   N-Acetyl-D-glucosamine(anhydrous)N-Acetylmuramic acid [extracellular space] ⇌ N-Acetyl-D-glucosamine(anhydrous)N-Acetylmuramic acid [periplasm]
   Genes: ABD043_RS01445 or ABD043_RS11170

42. L-arabinose transport via diffusion (extracellular to periplasm)
   L-Arabinose [extracellular space] ⇌ L-Arabinose [periplasm]
   Genes: ABD043_RS01445 or ABD043_RS11170

43. L-arginine transport via diffusion (extracellular to periplasm)
   L-Arginine [extracellular space] ⇌ L-Arginine [periplasm]
   Genes: ABD043_RS01445 or ABD043_RS11170

44. L-asparagine transport via diffusion (extracellular to periplasm)
   L-Asparagine [extracellular space] ⇌ L-Asparagine [periplasm]
   Genes: ABD043_RS01445 or ABD043_RS11170

45. Arsenite transport via diffusion (extracellular to periplasm)
   Arsenite [extracellular space] ⇌ Arsenite [periplasm]
   Genes: ABD043_RS01445 or ABD043_RS11170

46. L-aspartate transport via diffusion (extracellular to periplasm)
   L-Aspartate [extracellular space] ⇌ L-Aspartate [periplasm]
   Genes: ABD043_RS01445 or ABD043_RS11170

47. Butyrate transport via diffusion (extracellular to periplasm)
   Butyrate (n-C4:0) [extracellular space] ⇌ Butyrate (n-C4:0) [periplasm]
   Genes: ABD043_RS01445 or ABD043_RS11170 or ABD043_RS12400 or icmH

48. Calcium (Ca+2) transport via diffusion (extracellular to periplasm), EC 3.6.3.8
   Calcium [extracellular space] ⇌ Calcium [periplasm]
   Genes: ABD043_RS01445 or ABD043_RS11170 or ABD043_RS12400 or icmH

49. Cadmium (Cd+2) transport via diffusion (extracellular to periplasm)
   Cadmium [extracellular space] ⇌ Cadmium [periplasm]
   Genes: ABD043_RS01445 or ABD043_RS11170 or ABD043_RS12400 or icmH

50. L-Cysteinylglycine transport via diffusion (extracellular to periplasm)
   Cys-Gly [extracellular space] ⇌ Cys-Gly [periplasm]
   Genes: ABD043_RS01445 or ABD043_RS11170

51. Choline transport via diffusion (extracellular to periplasm)
   Choline [extracellular space] ⇌ Choline [periplasm]
   Genes: ABD043_RS01445 or ABD043_RS11170

52. Chitobiose transport via diffusion (extracellular to periplasm)
   N,N'-diacetylchitobiose [extracellular space] ⇌ N,N'-diacetylchitobiose [periplasm]
   Genes: ABD043_RS01445 or ABD043_RS11170

53. Citrate transport via diffusion (extracellular to periplasm)
   Citrate [extracellular space] ⇌ Citrate [periplasm]
   Genes: ABD043_RS01445 or ABD043_RS11170

54. Cellobiose transport transport via diffusion extracellular to periplasm
   Cellobiose [extracellular space] ⇌ Cellobiose [periplasm]
   Genes: ABD043_RS05495 or ABD043_RS01445 or ABD043_RS11170 or mak

55. Cellobiose transport via permease
   Cellobiose [periplasm] → Cellobiose [cytosol]

56. Chloride (Cl-1) transport via diffusion (extracellular to periplasm)
   Chloride [extracellular space] ⇌ Chloride [periplasm]
   Genes: ABD043_RS01445 or ABD043_RS11170 or ABD043_RS12400 or icmH

57. CMP transport via diffusion (extracellular to periplasm)
   CMP [extracellular space] ⇌ CMP [periplasm]
   Genes: ABD043_RS01445 or ABD043_RS11170

58. Chloramphenicol transport via diffusion (extracellular to periplasm)
   Chloramphenicol [extracellular space] ⇌ Chloramphenicol [periplasm]
   Genes: ABD043_RS01445 or ABD043_RS11170

59. CO2 transport via diffusion (extracellular to periplasm)
   CO2 [extracellular space] ⇌ CO2 [periplasm]
   Genes: ABD043_RS01445 or ABD043_RS11170 or ABD043_RS12400 or icmH

60. Cobalt (Co+2) transport via diffusion (extracellular to periplasm)
   Co2+ [extracellular space] ⇌ Co2+ [periplasm]
   Genes: ABD043_RS01445 or ABD043_RS11170 or ABD043_RS12400 or icmH

61. L-carnitine transport via diffusion (extracellular to periplasm)
   L-Carnitine [extracellular space] ⇌ L-Carnitine [periplasm]
   Genes: ABD043_RS01445 or ABD043_RS11170

62. Cytosine transport via diffusion (extracellular to periplasm)
   Cytosine [extracellular space] ⇌ Cytosine [periplasm]
   Genes: ABD043_RS01445 or ABD043_RS11170

63. Copper (Cu+2) transport via diffusion (extracellular to periplasm)
   Cu2+ [extracellular space] ⇌ Cu2+ [periplasm]
   Genes: ABD043_RS01445 or ABD043_RS11170 or ABD043_RS12400 or icmH

64. Copper (Cu+1) transport via diffusion (extracellular to periplasm)
   Cu+ [extracellular space] ⇌ Cu+ [periplasm]
   Genes: ABD043_RS01445 or ABD043_RS11170 or ABD043_RS12400 or icmH

65. Cyanide transport via diffusion (extracellular to periplasm)
   Hydrogen cyanide [extracellular space] ⇌ Hydrogen cyanide [periplasm]
   Genes: ABD043_RS01445 or ABD043_RS11170

66. Cyanate transport via diffusion (extracellular to periplasm)
   Cyanate [extracellular space] ⇌ Cyanate [periplasm]
   Genes: ABD043_RS01445 or ABD043_RS11170

67. D-cysteine transport via diffusion (extracellular to periplasm)
   D-Cysteine [extracellular space] ⇌ D-Cysteine [periplasm]
   Genes: ABD043_RS01445 or ABD043_RS11170

68. L-cysteine transport via diffusion (extracellular to periplasm)
   L-Cysteine [extracellular space] ⇌ L-Cysteine [periplasm]
   Genes: ABD043_RS01445 or ABD043_RS11170

69. Cytidine transport via diffusion (extracellular to periplasm)
   Cytidine [extracellular space] ⇌ Cytidine [periplasm]
   Genes: ABD043_RS01445 or ABD043_RS11170

70. D-Alanine transport via diffusion (extracellular to periplasm)
   D-Alanine [extracellular space] ⇌ D-Alanine [periplasm]
   Genes: ABD043_RS01445 or ABD043_RS11170

71. DAMP transport via diffusion (extracellular to periplasm)
   DAMP [extracellular space] ⇌ DAMP [periplasm]
   Genes: ABD043_RS01445 or ABD043_RS11170

72. D-arabinose transport via diffusion (extracellular to periplasm)
   D Arabinose [extracellular space] ⇌ D Arabinose [periplasm]
   Genes: ABD043_RS05495 or ABD043_RS01445 or ABD043_RS11170 or mak

73. Decanoate transport via diffusion (extracellular to periplasm)
   Decanoate (n-C10:0) [extracellular space] ⇌ Decanoate (n-C10:0) [periplasm]
   Genes: ABD043_RS01445 or ABD043_RS11170

74. DCMP transport via diffusion (extracellular to periplasm)
   DCMP [extracellular space] ⇌ DCMP [periplasm]
   Genes: ABD043_RS01445 or ABD043_RS11170

75. 2-dehydro-3-deoxy-D-gluconate transport via diffusion (extracellular to periplasm)
   2-Dehydro-3-deoxy-D-gluconate [extracellular space] ⇌ 2-Dehydro-3-deoxy-D-gluconate [periplasm]
   Genes: ABD043_RS01445 or ABD043_RS11170

76. DGMP transport via diffusion (extracellular to periplasm)
   DGMP [extracellular space] ⇌ DGMP [periplasm]
   Genes: ABD043_RS01445 or ABD043_RS11170

77. Deoxyguanosine transport via diffusion (extracellular to periplasm)
   Deoxyguanosine [extracellular space] ⇌ Deoxyguanosine [periplasm]
   Genes: ABD043_RS01445 or ABD043_RS11170

78. Dihydroxyacetone transport via diffusion (extracellular to periplasm)
   Dihydroxyacetone [extracellular space] ⇌ Dihydroxyacetone [periplasm]
   Genes: ABD043_RS01445 or ABD043_RS11170

79. DIMP transport via diffusion (extracellular to periplasm)
   DIMP [extracellular space] ⇌ DIMP [periplasm]
   Genes: ABD043_RS01445 or ABD043_RS11170

80. Deoxyinosine transport via diffusion (extracellular to periplasm)
   Deoxyinosine [extracellular space] ⇌ Deoxyinosine [periplasm]
   Genes: ABD043_RS01445 or ABD043_RS11170

81. D-lactate transport via diffusion (extracellular to periplasm)
   D-Lactate [extracellular space] ⇌ D-Lactate [periplasm]
   Genes: ABD043_RS01445 or ABD043_RS11170

82. Dimethyl sulfoxide transport via diffusion (extracellular to periplasm)
   Dimethyl sulfoxide [extracellular space] ⇌ Dimethyl sulfoxide [periplasm]
   Genes: ABD043_RS01445 or ABD043_RS11170

83. Dimethyl sulfide transport via diffusion (extracellular to periplasm)
   Dimethyl sulfide [extracellular space] ⇌ Dimethyl sulfide [periplasm]
   Genes: ABD043_RS01445 or ABD043_RS11170

84. Dopamine transport via diffusion (extracellular to periplasm)
   Dopamine [extracellular space] ⇌ Dopamine [periplasm]
   Genes: ABD043_RS01445 or ABD043_RS11170

85. Doxorubicin transport via diffusion (extracellular to periplasm)
   Doxorubicin [extracellular space] ⇌ Doxorubicin [periplasm]
   Genes: ABD043_RS01445 or ABD043_RS11170

86. Deoxyribose transport via diffusion extracellular to periplasm
   Deoxyribose [extracellular space] ⇌ Deoxyribose [periplasm]
   Genes: ABD043_RS01445 or ABD043_RS11170 or mak

87. DTMP transport via diffusion (extracellular to periplasm)
   DTMP [extracellular space] ⇌ DTMP [periplasm]
   Genes: ABD043_RS01445 or ABD043_RS11170

88. DUMP transport via diffusion (extracellular to periplasm)
   DUMP [extracellular space] ⇌ DUMP [periplasm]
   Genes: ABD043_RS01445 or ABD043_RS11170

89. Ethanolamine transport via diffusion (extracellular)
   Ethanolamine [extracellular space] ⇌ Ethanolamine [periplasm]
   Genes: ABD043_RS01445 or ABD043_RS11170

90. Ethanol transport via diffusion (extracellular to periplasm)
   Ethanol [extracellular space] ⇌ Ethanol [periplasm]
   Genes: ABD043_RS01445 or ABD043_RS11170 or ABD043_RS12400 or icmH

91. Fructose 6-phosphate transport via diffusion (extracellular to periplasm)
   D-Fructose 6-phosphate [extracellular space] ⇌ D-Fructose 6-phosphate [periplasm]
   Genes: ABD043_RS01445 or ABD043_RS11170

92. Formaldehyde transport via diffusion (extracellular to periplasm)
   Formaldehyde [extracellular space] ⇌ Formaldehyde [periplasm]
   Genes: ABD043_RS01445 or ABD043_RS11170

93. Iron (II) transport via diffusion (extracellular to periplasm)
   Fe2+ [extracellular space] ⇌ Fe2+ [periplasm]
   Genes: ABD043_RS01445 or ABD043_RS11170 or ABD043_RS12400 or icmH

94. Iron (III) transport via diffusion (extracellular to periplasm)
   Fe3+ [extracellular space] ⇌ Fe3+ [periplasm]
   Genes: ABD043_RS01445 or ABD043_RS11170 or ABD043_RS12400 or icmH

95. Formamide transport via diffusion extracellular to periplasm
   Formamide [extracellular space] ⇌ Formamide [periplasm]
   Genes: ABD043_RS01445 or ABD043_RS11170 or mak

96. Formate transport via diffusion (extracellular to periplasm)
   Formate [extracellular space] ⇌ Formate [periplasm]
   Genes: ABD043_RS01445 or ABD043_RS11170 or ABD043_RS12400 or icmH

97. D-fructose transport via diffusion (extracellular to periplasm)
   D-Fructose [extracellular space] ⇌ D-Fructose [periplasm]
   Genes: ABD043_RS01445 or ABD043_RS11170

98. D-fructuronate transport via diffusion (extracellular)
   D-Fructuronate [extracellular space] ⇌ D-Fructuronate [periplasm]
   Genes: ABD043_RS01445 or ABD043_RS11170

99. L-fucose transport via diffusion (extracellular to periplasm)
   L-Fucose [extracellular space] ⇌ L-Fucose [periplasm]
   Genes: ABD043_RS01445 or ABD043_RS11170

100. Fumarate transport via diffusion (extracellular to periplasm)
   Fumarate [extracellular space] ⇌ Fumarate [periplasm]
   Genes: ABD043_RS01445 or ABD043_RS11170

101. Fusidic acid transport via diffusion (extracellular to periplasm)
   Fusidic acid [extracellular space] ⇌ Fusidic acid [periplasm]
   Genes: ABD043_RS01445 or ABD043_RS11170

102. D-glucose 1-phosphate transport via diffusion
   D-Glucose 1-phosphate [extracellular space] ⇌ D-Glucose 1-phosphate [periplasm]
   Genes: ABD043_RS01445 or ABD043_RS11170

103. Glycero-3-phosphocholine transport via diffusion (extracellular to periplasm)
   Sn-Glycero-3-phosphocholine [extracellular space] ⇌ Sn-Glycero-3-phosphocholine [periplasm]
   Genes: ABD043_RS01445 or ABD043_RS11170

104. Glycero-3-phosphoethanolamine transport via diffusion (extracellular to periplasm)
   Sn-Glycero-3-phosphoethanolamine [extracellular space] ⇌ Sn-Glycero-3-phosphoethanolamine [periplasm]
   Genes: ABD043_RS01445 or ABD043_RS11170

105. Glycerophoglycerol transport via diffusion (extracellular to periplasm)
   Glycerophosphoglycerol [extracellular space] ⇌ Glycerophosphoglycerol [periplasm]
   Genes: ABD043_RS01445 or ABD043_RS11170

106. Glycero-3-phospho-1-inositol transport via diffusion (extracellular to periplasm)
   Sn-Glycero-3-phospho-1-inositol [extracellular space] ⇌ Sn-Glycero-3-phospho-1-inositol [periplasm]
   Genes: ABD043_RS01445 or ABD043_RS11170

107. Glycerophosphserine transport via diffusion (extracellular to periplasm)
   Glycerophosphoserine [extracellular space] ⇌ Glycerophosphoserine [periplasm]
   Genes: ABD043_RS01445 or ABD043_RS11170

108. D-galactose 1-phosphate transport via diffusion (extracellular to periplasm)
   Alpha-D-Galactose 1-phosphate [extracellular space] ⇌ Alpha-D-Galactose 1-phosphate [periplasm]
   Genes: ABD043_RS01445 or ABD043_RS11170

109. L-galactonate transport via diffusion (extracellular to periplasm)
   L-Galactonate [extracellular space] ⇌ L-Galactonate [periplasm]
   Genes: ABD043_RS01445 or ABD043_RS11170

110. D-galactose transport via diffusion (extracellular to periplasm)
   D-Galactose [extracellular space] ⇌ D-Galactose [periplasm]
   Genes: ABD043_RS01445 or ABD043_RS11170

111. Galactitol transport via diffusion (extracellular to periplasm)
   Galactitol [extracellular space] ⇌ Galactitol [periplasm]
   Genes: ABD043_RS01445 or ABD043_RS11170

112. D-galacturonate transport via diffusion (extracellular to periplasm)
   D-Galacturonate [extracellular space] ⇌ D-Galacturonate [periplasm]
   Genes: ABD043_RS01445 or ABD043_RS11170 or ABD043_RS12400 or icmH

113. D-glucosamine 6-phosphate transport via diffusion (extracellular to periplasm)
   D-Glucosamine 6-phosphate [extracellular space] ⇌ D-Glucosamine 6-phosphate [periplasm]
   Genes: ABD043_RS01445 or ABD043_RS11170

114. D-glucosamine transport via diffusion (extracellular to periplasm)
   D-Glucosamine [extracellular space] ⇌ D-Glucosamine [periplasm]
   Genes: ABD043_RS01445 or ABD043_RS11170

115. GDP transport via diffusion (extracellular to periplasm)
   GDP [extracellular space] ⇌ GDP [periplasm]
   Genes: ABD043_RS01445 or ABD043_RS11170

116. D-gluconate transport via diffusion (extracellular to periplasm)
   D-Gluconate [extracellular space] ⇌ D-Gluconate [periplasm]
   Genes: ABD043_RS01445 or ABD043_RS11170

117. D-glucarate transport via diffusion (extracellular to periplasm)
   D-Glucarate [extracellular space] ⇌ D-Glucarate [periplasm]
   Genes: ABD043_RS01445 or ABD043_RS11170

118. Glucose transport via diffusion (extracellular to periplasm)
   D-Glucose [extracellular space] ⇌ D-Glucose [periplasm]
   Genes: ABD043_RS01445 or ABD043_RS11170

119. D-glucuronate 1-phosphate transport via diffusion (extracellular to periplasm)
   D-Glucuronate 1-phosphate [extracellular space] ⇌ D-Glucuronate 1-phosphate [periplasm]
   Genes: ABD043_RS01445 or ABD043_RS11170